L-serine biosynthesis in Ectothiorhodosinus mongolicus

Class: Amino-acid biosynthesis. Proteins placed by automatic annotation (unreviewed entries).

Sub-pathway: L-serine from 3-phospho-D-glycerate
Step 1 of 3: phosphoglycerate dehydrogenase (EC 1.1.1.95); 2-oxoglutarate reductase (EC 1.1.1.399). Genes: SAMN05216526_0030 (A0A1R3VR24)
  (2R)-3-phosphoglycerate + NAD(+) = 3-phosphooxypyruvate + NADH + H(+) [RHEA:12641]
  (R)-2-hydroxyglutarate + NAD(+) = 2-oxoglutarate + NADH + H(+) [RHEA:49612]
Step 2 of 3: phosphoserine transaminase (EC 2.6.1.52). Genes: serC (SAMN05216526_0029, A0A1R3VLW3)
  O-phospho-L-serine + 2-oxoglutarate = 3-phosphooxypyruvate + L-glutamate [RHEA:14329]
  4-(phosphooxy)-L-threonine + 2-oxoglutarate = (R)-3-hydroxy-2-oxo-4-phosphooxybutanoate + L-glutamate [RHEA:16573]
